# DNA damage response > interstrand crosslink (ICL) repair > dsDNA helicase (FANCJ)

Organism: Oryza sativa Japonica Group
Source: MapMan bin assignment (MapMan store resource 541)

Genes assigned to this bin (1):
- LOC4347791 (DNA mismatch repair protein MLH3)

Identifier: 14.8.2
Parent bin: DNA damage response > interstrand crosslink (ICL) repair
